Organism: Desulfurella amilsii. Proteins placed by automatic annotation (unreviewed entries).

Sub-pathway: AMP from IMP
Step 1 of 2: adenylosuccinate synthase (EC 6.3.4.4). Genes: purA (DESAMIL20_1294, A0A1X4XW32)
  IMP + L-aspartate + GTP = N(6)-(1,2-dicarboxyethyl)-AMP + GDP + phosphate + 2 H(+) [RHEA:15753]
Step 2 of 2: adenylosuccinate lyase (EC 4.3.2.2). Genes: DESAMIL20_1384 (A0A1X4XWC4)
  (2S)-2-[5-amino-1-(5-phospho-beta-D-ribosyl)imidazole-4-carboxamido]succinate = 5-amino-1-(5-phospho-beta-D-ribosyl)imidazole-4-carboxamide + fumarate [RHEA:23920]
  N(6)-(1,2-dicarboxyethyl)-AMP = fumarate + AMP [RHEA:16853]

Pathway: AMP biosynthesis via de novo pathway (purine metabolism) in Desulfurella amilsii.
